Thiamine diphosphate biosynthesis in Psychroflexus salarius

Class: Cofactor biosynthesis. Proteins placed by automatic annotation (unreviewed entries).

Sub-pathway: thiamine diphosphate from thiamine phosphate
Step 1 of 1: thiamine-phosphate kinase (EC 2.7.4.16). Genes: thiL (SAMN05444278_104182, A0A1M4VRC2)
  thiamine phosphate + ATP = thiamine diphosphate + ADP [RHEA:15913]
